RVE1 targets
Arabidopsis thaliana, PlantRegMap

Transcription factor gene: AT5G17300

Targets from ChIP-seq or literature (1):
YUC8
